Organism: Streptomyces sporangiiformans. Proteins placed by automatic annotation (unreviewed entries).

Sub-pathway: 2-amino-4-hydroxy-6-hydroxymethyl-7,8-dihydropteridine diphosphate from 7,8-dihydroneopterin triphosphate
Step 3 of 4: dihydroneopterin aldolase (EC 4.1.2.25). Genes: folB (FGD71_017785, A0A505D8S7)
  7,8-dihydroneopterin = 6-hydroxymethyl-7,8-dihydropterin + glycolaldehyde [RHEA:10540]
Step 4 of 4: 2-amino-4-hydroxy-6-hydroxymethyldihydropteridine diphosphokinase (EC 2.7.6.3). Genes: folK (FGD71_017790, A0A505DAT8)
  6-hydroxymethyl-7,8-dihydropterin + ATP = (7,8-dihydropterin-6-yl)methyl diphosphate + AMP + H(+) [RHEA:11412]

Sub-pathway: 7,8-dihydrofolate from 2-amino-4-hydroxy-6-hydroxymethyl-7,8-dihydropteridine diphosphate and 4-aminobenzoate
Step 1 of 2: dihydropteroate synthase (EC 2.5.1.15). Genes: folP (FGD71_017775, A0A505DMR0)
  (7,8-dihydropterin-6-yl)methyl diphosphate + 4-aminobenzoate = 7,8-dihydropteroate + diphosphate [RHEA:19949]

Not placed at a step:
Other members. Genes: folP (FGD71_043905, A0A505CVJ6)

Pathway: tetrahydrofolate biosynthesis (cofactor biosynthesis) in Streptomyces sporangiiformans.
